Terpenoid backbone biosynthesis - Sulfurovum mangrovi
KEGG pathway smab00900
Organism: Sulfurovum mangrovi (Prokaryotes > Bacteria > Campylobacterota > Sulfurovum)
The steps and any description are KEGG's general ones. This genome's genes are matched to them by orthology.
Class: Metabolism > Metabolism of terpenoids and polyketides

[C5 isoprenoid biosynthesis, non-mevalonate pathway (module M00096, partly present)]
(1) D-Glyceraldehyde 3-phosphate + Pyruvate <=> 1-Deoxy-D-xylulose 5-phosphate. Pyruvate + D-Glyceraldehyde 3-phosphate <=> 1-Deoxy-D-xylulose 5-phosphate + CO2 (R05636, EC 2.2.1.7). Catalysed by 1-deoxy-D-xylulose-5-phosphate synthase: dxs (LN246_11270).
(2) 1-Deoxy-D-xylulose 5-phosphate => 2-C-Methyl-D-erythritol 4-phosphate. 2-C-Methyl-D-erythritol 4-phosphate + NADP+ <=> 1-Deoxy-D-xylulose 5-phosphate + NADPH + H+ (R05688, EC 1.1.1.267). Catalysed by 1-deoxy-D-xylulose-5-phosphate reductoisomerase: dxr (LN246_00860).
(3) 2-C-Methyl-D-erythritol 4-phosphate => 4-(Cytidine 5'-diphospho)-2-C-methyl-D-erythritol. 2-C-Methyl-D-erythritol 4-phosphate + CTP <=> 4-(Cytidine 5'-diphospho)-2-C-methyl-D-erythritol + Diphosphate (R05633, EC 2.7.7.60). Catalysed by 2-C-methyl-D-erythritol 4-phosphate cytidylyltransferase / 2-C-methyl-D-erythritol 2,4-cyclodiphosphate synthase: LN246_02545, LN246_15190.
(4) 4-(Cytidine 5'-diphospho)-2-C-methyl-D-erythritol => 2-Phospho-4-(cytidine 5'-diphospho)-2-C-methyl-D-erythritol. 4-(Cytidine 5'-diphospho)-2-C-methyl-D-erythritol + ATP <=> 2-Phospho-4-(cytidine 5'-diphospho)-2-C-methyl-D-erythritol + ADP (R05634, EC 2.7.1.148). Catalysed by 4-diphosphocytidyl-2-C-methyl-D-erythritol kinase: LN246_01715, LN246_14260.
(5) 2-Phospho-4-(cytidine 5'-diphospho)-2-C-methyl-D-erythritol => 2-C-Methyl-D-erythritol 2,4-cyclodiphosphate. 2-Phospho-4-(cytidine 5'-diphospho)-2-C-methyl-D-erythritol <=> 2-C-Methyl-D-erythritol 2,4-cyclodiphosphate + CMP (R05637, EC 4.6.1.12). Catalysed by 2-C-methyl-D-erythritol 4-phosphate cytidylyltransferase / 2-C-methyl-D-erythritol 2,4-cyclodiphosphate synthase: LN246_02545, LN246_15190.
(6) 2-C-Methyl-D-erythritol 2,4-cyclodiphosphate => 1-Hydroxy-2-methyl-2-butenyl 4-diphosphate. 2-C-Methyl-D-erythritol 2,4-cyclodiphosphate + 2 Reduced ferredoxin <=> 1-Hydroxy-2-methyl-2-butenyl 4-diphosphate + H2O + 2 Oxidized ferredoxin (R08689, EC 1.17.7.1). Catalysed by (E)-4-hydroxy-3-methylbut-2-enyl-diphosphate synthase: ispG (LN246_11670). Alternatively: 1-Hydroxy-2-methyl-2-butenyl 4-diphosphate + H2O + Oxidized flavodoxin <=> 2-C-Methyl-D-erythritol 2,4-cyclodiphosphate + Reduced flavodoxin (R10859, EC 1.17.7.3). Catalysed by (E)-4-hydroxy-3-methylbut-2-enyl-diphosphate synthase: ispG.
(7) 1-Hydroxy-2-methyl-2-butenyl 4-diphosphate => Isopentenyl diphosphate. 1-Hydroxy-2-methyl-2-butenyl 4-diphosphate + 2 Reduced ferredoxin + 2 H+ <=> Isopentenyl diphosphate + 2 Oxidized ferredoxin + H2O (R05884, EC 1.17.7.4). Catalysed by 4-hydroxy-3-methylbut-2-en-1-yl diphosphate reductase: LN246_02795, LN246_13430.
(8) Isopentenyl diphosphate <=> Dimethylallyl diphosphate. Reaction R01123. No gene is listed for this step.

[C10-C20 isoprenoid biosynthesis, bacteria (module M00364, partly present)]
(1) Dimethylallyl diphosphate + Isopentenyl diphosphate => Geranyl diphosphate. Dimethylallyl diphosphate + Isopentenyl diphosphate <=> Diphosphate + Geranyl diphosphate (R01658, EC 2.5.1.1). Catalysed by farnesyl diphosphate synthase: LN246_00990.
(2) Geranyl diphosphate + Isopentenyl diphosphate => trans,trans-Farnesyl diphosphate. Geranyl diphosphate + Isopentenyl diphosphate <=> Diphosphate + trans,trans-Farnesyl diphosphate (R02003, EC 2.5.1.10). Catalysed by farnesyl diphosphate synthase: LN246_00990.
(3) trans,trans-Farnesyl diphosphate + Isopentenyl diphosphate => Geranylgeranyl diphosphate. Reaction R02061. No gene is listed for this step.

[Further reactions]
* trans-Anhydromevalonate 5-phosphate => Isopentenyl phosphate. trans-Anhydromevalonate 5-phosphate <=> Isopentenyl phosphate + CO2 (R12895, EC 4.1.1.126). Catalysed by flavin prenyltransferase: LN246_08100.
* 1-Hydroxy-2-methyl-2-butenyl 4-diphosphate => Dimethylallyl diphosphate. Dimethylallyl diphosphate + 2 Oxidized ferredoxin + H2O <=> 1-Hydroxy-2-methyl-2-butenyl 4-diphosphate + 2 Reduced ferredoxin + 2 H+ (R08210, EC 1.17.7.4). Catalysed by 4-hydroxy-3-methylbut-2-en-1-yl diphosphate reductase: LN246_02795, LN246_13430.
* trans,trans-Farnesyl diphosphate => di-trans,poly-cis-Undecaprenyl diphosphate. trans,trans-Farnesyl diphosphate + 8 Isopentenyl diphosphate <=> di-trans,poly-cis-Undecaprenyl diphosphate + 8 Diphosphate (R06447, EC 2.5.1.31). Catalysed by undecaprenyl diphosphate synthase: uppS (LN246_10335).
* trans,trans-Farnesyl diphosphate => all-trans-Octaprenyl diphosphate. trans,trans-Farnesyl diphosphate + 5 Isopentenyl diphosphate <=> all-trans-Octaprenyl diphosphate + 5 Diphosphate (R09248, EC 2.5.1.90). Catalysed by octaprenyl-diphosphate synthase: LN246_03710.
